Organism: Leucopsar rothschildi. Proteins placed by automatic annotation (unreviewed entries).

Sub-pathway: D-fructose 6-phosphate from N-acetylneuraminate
Step 4 of 5: N-acetylglucosamine-6-phosphate deacetylase (EC 3.5.1.25). Genes: Amdhd2 (LEUROT_R07765, A0A7K8DRP1)
  N-acetyl-D-glucosamine 6-phosphate + H2O = D-glucosamine 6-phosphate + acetate [RHEA:22936]

Pathway: N-acetylneuraminate degradation (amino-sugar metabolism) in Leucopsar rothschildi.
